Lipopolysaccharide biosynthesis - Pseudomonas lijiangensis
KEGG pathway plij00540
Organism: Pseudomonas lijiangensis (Prokaryotes > Bacteria > other Gammaproteobacteria > Pseudomonas)
Derived from the reference map by orthology, which does not show that the pathway is active here.
Class: Metabolism > Glycan biosynthesis and metabolism

Lipopolysaccharide (LPS) is the major component of the outer membrane of Gram-negative bacteria consisting of three domains: a hydrophobic anchor called lipid A, a non-repeating core oligosaccharide (OS) and a repetitive glycan polymer called O-antigen or O-polysaccharide (O-PS). The enzymes for the biosynthesis of lipid A are well conserved among Gram-negative bacterial species. The core OS connecting lipid A with O-antigen is divided into inner and outer parts. Five core types, K-12 and R1-R4, are identified in Escherichia coli, with the common inner part composed of Kdo (ketodeoxyoctulosonic acid) and Hep (heptose) residues and the outer part made of various sugar residues. O-antigen is the most variable part used for serotyping of pathogenic Escherichia coli, where about 170 types are known. All three domains are involved in toxicity, pathogenicity, antimicrobial resistance and other activities.

KDO2-lipid A biosynthesis, Raetz pathway, LpxL-LpxM type (module M00060, partly present)
1. UDP-N-acetyl-alpha-D-glucosamine => UDP-3-O-(3-hydroxytetradecanoyl)-N-acetylglucosamine. (3R)-3-Hydroxytetradecanoyl-[acyl-carrier protein] + UDP-N-acetyl-alpha-D-glucosamine <=> Acyl-carrier protein + UDP-3-O-(3-hydroxytetradecanoyl)-N-acetylglucosamine (R04567, EC 2.3.1.129). Catalysed by UDP-N-acetylglucosamine acyltransferase: lpxA (KQP88_06135).
2. UDP-3-O-(3-hydroxytetradecanoyl)-N-acetylglucosamine => UDP-3-O-(3-hydroxytetradecanoyl)-D-glucosamine. UDP-3-O-(3-hydroxytetradecanoyl)-N-acetylglucosamine + H2O <=> UDP-3-O-(3-hydroxytetradecanoyl)-D-glucosamine + Acetate (R04587, EC 3.5.1.108). Catalysed by UDP-3-O-[3-hydroxymyristoyl] N-acetylglucosamine deacetylase: lpxC (KQP88_19965).
3. UDP-3-O-(3-hydroxytetradecanoyl)-D-glucosamine => UDP-2,3-bis(3-hydroxytetradecanoyl)glucosamine. UDP-3-O-(3-hydroxytetradecanoyl)-D-glucosamine + (3R)-3-Hydroxytetradecanoyl-[acyl-carrier protein] <=> UDP-2,3-bis(3-hydroxytetradecanoyl)glucosamine + Acyl-carrier protein (R04550, EC 2.3.1.191). Catalysed by UDP-3-O-[3-hydroxymyristoyl] glucosamine N-acyltransferase: lpxD (KQP88_06125).
4. UDP-2,3-bis(3-hydroxytetradecanoyl)glucosamine => Lipid X. UDP-2,3-bis(3-hydroxytetradecanoyl)glucosamine + H2O <=> UMP + Lipid X (R04549, EC 3.6.1.54). Catalysed by UDP-2,3-diacylglucosamine hydrolase: lpxH (KQP88_07375).
5. UDP-2,3-bis(3-hydroxytetradecanoyl)glucosamine + Lipid X => Lipid A disaccharide. UDP-2,3-bis(3-hydroxytetradecanoyl)glucosamine + Lipid X <=> UDP + Lipid A disaccharide (R04606, EC 2.4.1.182). Catalysed by lipid-A-disaccharide synthase: lpxB (KQP88_06140).
6. Lipid A disaccharide => 2,3,2'3'-Tetrakis(3-hydroxytetradecanoyl)-D-glucosaminyl-1,6-beta-D-glucosamine 1,4'-bisphosphate. ATP + Lipid A disaccharide <=> ADP + 2,3,2'3'-Tetrakis(3-hydroxytetradecanoyl)-D-glucosaminyl-1,6-beta-D-glucosamine 1,4'-bisphosphate (R04657, EC 2.7.1.130). Catalysed by tetraacyldisaccharide 4'-kinase: lpxK (KQP88_16565).
7. 2,3,2'3'-Tetrakis(3-hydroxytetradecanoyl)-D-glucosaminyl-1,6-beta-D-glucosamine 1,4'-bisphosphate => 3-Deoxy-D-manno-octulosonyl-lipid IV(A). 2,3,2'3'-Tetrakis(3-hydroxytetradecanoyl)-D-glucosaminyl-1,6-beta-D-glucosamine 1,4'-bisphosphate + CMP-3-deoxy-D-manno-octulosonate <=> 3-Deoxy-D-manno-octulosonyl-lipid IV(A) + CMP (R04658, EC 2.4.99.12). Catalysed by 3-deoxy-D-manno-octulosonic-acid transferase: waaA (KQP88_02600).
8. 3-Deoxy-D-manno-octulosonyl-lipid IV(A) => KDO2-lipid IVA. 3-Deoxy-D-manno-octulosonyl-lipid IV(A) + CMP-3-deoxy-D-manno-octulosonate <=> KDO2-lipid IVA + CMP (R05074, EC 2.4.99.13). Catalysed by 3-deoxy-D-manno-octulosonic-acid transferase: waaA.
9. KDO2-lipid IVA => Lauroyl-KDO2-lipid IV(A). Dodecanoyl-[acyl-carrier protein] + KDO2-lipid IVA <=> Lauroyl-KDO2-lipid IV(A) + Acyl-carrier protein (R05146, EC 2.3.1.241). Catalysed by Kdo2-lipid IVA lauroyltransferase/acyltransferase: KQP88_00065, KQP88_16910.
10. Lauroyl-KDO2-lipid IV(A) => KDO2-lipid A. Reaction R05075. No gene is listed for this step.

Further reactions
- 1-Dephospho-KDO2-lipid A => 1-PEtN-KDO2-lipid A. Phosphatidylethanolamine + 1-Dephospho-KDO2-lipid A <=> Diacylglycerol + 1-PEtN-KDO2-lipid A (R12202, EC 2.7.8.43). Catalysed by lipid A ethanolaminephosphotransferase: KQP88_17245.
- Lipid IVB => Deacyl-lipid IVB. Lipid IVB + H2O <=> Deacyl-lipid IVB + (R)-3-Hydroxymyristic acid (R12198, EC 3.1.1.-). Catalysed by lipid A 3-O-deacylase: KQP88_04280.
- 2,3,2'3'-Tetrakis(3-hydroxytetradecanoyl)-D-glucosaminyl-1,6-beta-D-glucosamine 1,4'-bisphosphate => Deacyl-lipid IVA. 2,3,2'3'-Tetrakis(3-hydroxytetradecanoyl)-D-glucosaminyl-1,6-beta-D-glucosamine 1,4'-bisphosphate + H2O <=> Deacyl-lipid IVA + (R)-3-Hydroxymyristic acid (R12199, EC 3.1.1.-). Catalysed by lipid A 3-O-deacylase: KQP88_04280.
- KDO2-lipid A => KDO2-lipid A 1-(2-aminoethyl diphosphate). Phosphatidylethanolamine + KDO2-lipid A <=> Diacylglycerol + KDO2-lipid A 1-(2-aminoethyl diphosphate) (R11555, EC 2.7.8.43). Catalysed by lipid A ethanolaminephosphotransferase: KQP88_17245.
- KDO2-lipid A 1-(2-aminoethyl diphosphate) => KDO2-lipid A 1,4'-bis(2-aminoethyl diphosphate). Phosphatidylethanolamine + KDO2-lipid A 1-(2-aminoethyl diphosphate) <=> Diacylglycerol + KDO2-lipid A 1,4'-bis(2-aminoethyl diphosphate) (R11557, EC 2.7.8.43). Catalysed by lipid A ethanolaminephosphotransferase: KQP88_17245.
- KDO2-lipid A => (S)-2-Hydroxymyristate-modified lipid A. KDO2-lipid A + 2-Oxoglutarate + Oxygen <=> (S)-2-Hydroxymyristate-modified lipid A + Succinate + CO2 (R12210, EC 1.14.11.-). Catalysed by beta-hydroxylase: KQP88_17140.
- D-Arabinose 5-phosphate => 3-Deoxy-D-manno-octulosonate 8-phosphate. 3-Deoxy-D-manno-octulosonate 8-phosphate + Orthophosphate <=> Phosphoenolpyruvate + D-Arabinose 5-phosphate + H2O (R03254, EC 2.5.1.55). Catalysed by 2-dehydro-3-deoxyphosphooctonate aldolase (KDO 8-P synthase): kdsA (KQP88_06170).
- 3-Deoxy-D-manno-octulosonate => CMP-3-deoxy-D-manno-octulosonate. CTP + 3-Deoxy-D-manno-octulosonate <=> Diphosphate + CMP-3-deoxy-D-manno-octulosonate (R03351, EC 2.7.7.38). Catalysed by 3-deoxy-manno-octulosonate cytidylyltransferase (CMP-KDO synthetase): kdsB (KQP88_16555).
- Sedoheptulose 7-phosphate <=> D-glycero-beta-D-manno-Heptose 7-phosphate (R05645, EC 5.3.1.28). Catalysed by D-sedoheptulose 7-phosphate isomerase: KQP88_20065.
- D-glycero-beta-D-manno-Heptose 7-phosphate => D-glycero-beta-D-manno-Heptose 1,7-bisphosphate. ATP + D-glycero-beta-D-manno-Heptose 7-phosphate <=> ADP + D-glycero-beta-D-manno-Heptose 1,7-bisphosphate (R05646, EC 2.7.1.167). Catalysed by D-beta-D-heptose 7-phosphate kinase / D-beta-D-heptose 1-phosphate adenosyltransferase: hldE (KQP88_02575).
- D-glycero-beta-D-manno-Heptose 1,7-bisphosphate => D-glycero-beta-D-manno-Heptose 1-phosphate. D-glycero-beta-D-manno-Heptose 1,7-bisphosphate + H2O <=> D-glycero-beta-D-manno-Heptose 1-phosphate + Orthophosphate (R05647, EC 3.1.3.82). Catalysed by D-glycero-D-manno-heptose 1,7-bisphosphate phosphatase: gmhB (KQP88_00045).
- D-glycero-beta-D-manno-Heptose 1-phosphate => ADP-D-glycero-beta-D-manno-heptose. ATP + D-glycero-beta-D-manno-Heptose 1-phosphate <=> Diphosphate + ADP-D-glycero-beta-D-manno-heptose (R05644, EC 2.7.7.70). Catalysed by D-beta-D-heptose 7-phosphate kinase / D-beta-D-heptose 1-phosphate adenosyltransferase: hldE.
- Sedoheptulose 7-phosphate <=> D-glycero-alpha-D-manno-Heptose 7-phosphate (R09769, EC 5.3.1.28). Catalysed by D-sedoheptulose 7-phosphate isomerase: KQP88_20065.
- D-glycero-alpha-D-manno-Heptose 1,7-bisphosphate => D-glycero-alpha-D-manno-Heptose 1-phosphate. D-glycero-alpha-D-manno-Heptose 1,7-bisphosphate + H2O <=> D-glycero-alpha-D-manno-Heptose 1-phosphate + Orthophosphate (R09771, EC 3.1.3.83). Catalysed by D-glycero-D-manno-heptose 1,7-bisphosphate phosphatase: gmhB.
- Octadecanoyl-[acyl-carrier protein] + H. pylori KDO2-lipid IVA <=> Stearoyl-KDO2-lipid IVA + Acyl-carrier protein (R12193, EC 2.3.1.-). Catalysed by Kdo2-lipid IVA lauroyltransferase/acyltransferase: KQP88_00065, KQP88_16910.
- D-Arabinose 5-phosphate <=> D-Ribulose 5-phosphate (R01530, EC 5.3.1.13). Catalysed by arabinose-5-phosphate isomerase: KQP88_20210.
- 3-Deoxy-D-manno-octulosonyl-lipid IV(A) + CMP-3-deoxy-D-manno-octulosonate <=> Di[3-deoxy-D-manno-octulosonyl]-lipid IV(A) + CMP (R06285, EC 2.4.99.13). Catalysed by 3-deoxy-D-manno-octulosonic-acid transferase: waaA.

Other genes on the map
- waaC (KQP88_02505): lipopolysaccharide heptosyltransferase I [K02841; EC 2.4.99.23]
- waaF (KQP88_02500): lipopolysaccharide heptosyltransferase II [K02843; EC 2.4.99.24]
- rfaP (KQP88_02515): lipopolysaccharide core heptose(I) kinase RfaP [K02848; EC 2.7.1.235]
- KQP88_02510: glycosyltransferase family 4 protein [K02844; EC 2.4.1.-]
